Organism: Guptibacillus hwajinpoensis. Proteins placed by automatic annotation (unreviewed entries).

Other members. Genes: lspA (AB986_05600, A0A0J6D2U4)

Pathway: lipoprotein biosynthesis (signal peptide cleavage) (protein modification) in Guptibacillus hwajinpoensis.
